Organism: Methanofervidicoccus abyssi. Proteins placed by automatic annotation (unreviewed entries).

Sub-pathway: UDP-alpha-D-glucuronate from UDP-alpha-D-glucose
Step 1 of 1: UDP-glucose 6-dehydrogenase (EC 1.1.1.22). Genes: MHHB_P0866 (A0A401HQV1)
  UDP-alpha-D-glucose + 2 NAD(+) + H2O = UDP-alpha-D-glucuronate + 2 NADH + 3 H(+) [RHEA:23596]

Pathway: UDP-alpha-D-glucuronate biosynthesis (nucleotide-sugar biosynthesis) in Methanofervidicoccus abyssi.
